A KEGG organism pathway
Organism: Lactiplantibacillus brownii (Prokaryotes > Bacteria > Bacilli > Lactiplantibacillus)
The steps and any description are KEGG's general ones. This genome's genes are matched to them by orthology.
Only part of this genome's gene assignments is listed here.

## Genes
- dnaC (MH1LPH_00120): replicative DNA helicase [K02314; EC 5.6.2.3]
- dnaG (MH1LPH_14600): DNA primase [K02316; EC 2.7.7.101]
- polA (MH1LPH_11800): DNA polymerase I [K02335; EC 2.7.7.7]
- dnaE (MH1LPH_14520): DNA polymerase III subunit alpha [K02337; EC 2.7.7.7]
- dnaN (MH1LPH_00020): DNA polymerase III subunit beta [K02338; EC 2.7.7.7]
- holA (MH1LPH_15770): DNA polymerase III subunit delta [K02340; EC 2.7.7.7]
- holB (MH1LPH_05260): DNA polymerase III subunit delta' [K02341; EC 2.7.7.7]
- dnaX (MH1LPH_05200): DNA polymerase III subunit gamma/tau [K02343; EC 2.7.7.7]
- ssb (MH1LPH_00080): single-strand DNA-binding protein [K03111]
- dnaB (MH1LPH_11840): replication initiation and membrane attachment protein [K03346]
- sbcC (MH1LPH_27230): DNA repair protein SbcC/Rad50 [K03546]
- MH1LPH_11580: phosphoesterase [K03547]
- sbcD (MH1LPH_27240): DNA repair protein SbcD/Mre11 [K03547]
- ruvB (MH1LPH_18240): holliday junction DNA helicase RuvB [K03551; EC 5.6.2.4]
- recA (MH1LPH_18330): recombination protein RecA [K03553]
- recX (MH1LPH_09750): regulatory protein [K03565]
- recD (MH1LPH_16030): exodeoxyribonuclease V alpha subunit [K03581; EC 3.1.11.5]
- recO (MH1LPH_14630): DNA repair protein RecO (recombination protein O) [K03584]
- recF (MH1LPH_00040): DNA replication and repair protein RecF [K03629]
- recN (MH1LPH_12540): DNA repair protein RecN (Recombination protein N) [K03631]
- recQ1 (MH1LPH_07770): ATP-dependent DNA helicase RecQ [K03654; EC 5.6.2.4]
- recQ2 (MH1LPH_14370): ATP-dependent DNA helicase RecQ [K03654; EC 5.6.2.4]
- pcrA (MH1LPH_09050): DNA helicase [K03657; EC 5.6.2.4]
- recU (MH1LPH_13260): recombination protein U [K03700]
- priA (MH1LPH_12640): primosomal protein N' (replication factor Y) (superfamily II helicase) [K04066; EC 5.6.2.4]
- recJ (MH1LPH_15490): single-stranded-DNA-specific exonuclease [K07462; EC 3.1.-.-]
- dnaI (MH1LPH_11850): primosomal protein DnaI [K11144]
- addA (MH1LPH_20980): ATP-dependent helicase/nuclease subunit A [K16898; EC 5.6.2.4, 3.1.-.-]
- rexB (MH1LPH_20990): ATP-dependent helicase/nuclease subunit B [K16899; EC 5.6.2.4, 3.1.-.-]

This pathway is Homologous recombination - Lactiplantibacillus brownii.
KEGG pathway lbs03440
Class: Genetic Information Processing > Replication and repair

Homologous recombination (HR) is essential for the accurate repair of DNA double-strand breaks (DSBs), potentially lethal lesions. HR takes place in the late S-G2 phase of the cell cycle and involves the generation of a single-stranded region of DNA, followed by strand invasion, formation of a Holliday junction, DNA synthesis using the intact strand as a template, branch migration and resolution. It is investigated that RecA/Rad51 family proteins play a central role. The breast cancer susceptibility protein Brca2 and the RecQ helicase BLM (Bloom syndrome mutated) are tumor suppressors that maintain genome integrity, at least in part, through HR.
